# Pigg
Organism: Mus musculus (translated from human by orthology)
Evidence: text mining, prediction, high-throughput screens or automatic expansion of pathway diagrams; not curated as such by hand
Identifier: D3Z4I0

Text-mined or predicted regulation:
Transcription factors without a cited paper, each regulates transcription of Pigg: Ctcf, E2f4, Egr1, Esr1, Ets1, Prdm14, Tfap2c [PAZAR, DoRothEA confidence D]; Gabpa [ENCODE-proximal]